Galactose metabolism in Alloiococcus otitis ATCC 51267

Class: Carbohydrate metabolism. Proteins placed by automatic annotation (unreviewed entries).

Member: UDP-glucose--hexose-1-phosphate uridylyltransferase (EC 2.7.7.12). Genes: galT (HMPREF9698_01384, K9E940)
  alpha-D-galactose 1-phosphate + UDP-alpha-D-glucose = alpha-D-glucose 1-phosphate + UDP-alpha-D-galactose [RHEA:13989]
Member: UDP-glucose 4-epimerase (EC 5.1.3.2). Genes: HMPREF9698_01300 (K9E755)
  UDP-alpha-D-glucose = UDP-alpha-D-galactose [RHEA:22168]
